Organism: Blautia luti. Proteins placed by automatic annotation (unreviewed entries).

Sub-pathway: AMP from ADP
Step 1 of 1: adenylate kinase (EC 2.7.4.3). Genes: adk (RSSSTS7063_00389, A0A564W4D2)
  AMP + ATP = 2 ADP [RHEA:12973]

Sub-pathway: AMP from adenine
Step 1 of 1: adenine phosphoribosyltransferase (EC 2.4.2.7). Genes: apt (RSSSTS7063_01498, A0A564W904)
  AMP + diphosphate = 5-phospho-alpha-D-ribose 1-diphosphate + adenine [RHEA:16609]

Pathway: AMP biosynthesis via salvage pathway (purine metabolism) in Blautia luti.
